Glyoxylate and dicarboxylate metabolism - Sulfurovum lithotrophicum
KEGG pathway slh00630
Organism: Sulfurovum lithotrophicum (Prokaryotes > Bacteria > Campylobacterota > Sulfurovum)
Derived from the reference map by orthology, which does not show that the pathway is active here.
Class: Metabolism > Carbohydrate metabolism

Glyoxylate cycle (module M00012, partly present):
1. Acetyl-CoA + Oxaloacetate <=> Citrate. Citrate + CoA <=> Acetyl-CoA + H2O + Oxaloacetate (R00351, EC 2.3.3.1). Catalysed by citrate synthase: YH65_10890.
2. Citrate <=> cis-Aconitate. Citrate <=> cis-Aconitate + H2O (R01325, EC 4.2.1.3). Catalysed by aconitate hydratase 2 / 2-methylisocitrate dehydratase: YH65_04080.
3. cis-Aconitate <=> Isocitrate. Isocitrate <=> cis-Aconitate + H2O (R01900, EC 4.2.1.3). Catalysed by aconitate hydratase 2 / 2-methylisocitrate dehydratase: YH65_04080.
4. Isocitrate => Glyoxylate. Reaction R00479. No gene is listed for this step.
5. Acetyl-CoA + Glyoxylate => (S)-Malate. Reaction R00472 or R00473 then R10612. No gene is listed for this step.
6. (S)-Malate <=> Oxaloacetate. (S)-Malate + NAD+ <=> Oxaloacetate + NADH + H+ (R00342, EC 1.1.1.37). Catalysed by malate dehydrogenase: YH65_08285, YH65_08290.

Further reactions:
- 2-Phosphoglycolate => Glycolate. 2-Phosphoglycolate + H2O <=> Glycolate + Orthophosphate (R01334, EC 3.1.3.18). Catalysed by phosphoglycolate phosphatase: YH65_04815, YH65_05790, YH65_10075.
- Glycolate + Oxygen <=> Glyoxylate + Hydrogen peroxide (R00475, EC 1.1.3.15). Catalysed by glycolate dehydrogenase FAD-linked subunit: YH65_01585; glycolate dehydrogenase iron-sulfur subunit: YH65_01740.
- Hydrogen peroxide => Oxygen. 2 Hydrogen peroxide <=> Oxygen + 2 H2O (R00009, EC 1.11.1.6). Catalysed by catalase: YH65_09035.
- Glycine => L-Serine. 5,10-Methylenetetrahydrofolate + Glycine + H2O <=> Tetrahydrofolate + L-Serine (R00945, EC 2.1.2.1). Catalysed by glycine hydroxymethyltransferase: glyA (YH65_08825).
- Glycine => Ammonia. Glycine + Tetrahydrofolate + NAD+ <=> 5,10-Methylenetetrahydrofolate + Ammonia + CO2 + NADH + H+ (R01221, EC 1.4.1.27). Catalysed by dihydrolipoyl dehydrogenase: YH65_05855.
- L-Glutamate => L-threo-3-Methylaspartate. L-threo-3-Methylaspartate <=> L-Glutamate (R00262, EC 5.4.99.1). Catalysed by methylaspartate mutase sigma subunit: YH65_04365; methylaspartate mutase epsilon subunit: YH65_04370.
- Formate <=> CO2. Formate + NAD+ <=> H+ + CO2 + NADH (R00519, EC 1.17.1.9). Catalysed by formate dehydrogenase major subunit: YH65_09900.
- Glycolate => Glyoxylate. Glycolate + Acceptor <=> Glyoxylate + Reduced acceptor (R00476, EC 1.1.99.14). Catalysed by glycolate dehydrogenase FAD-linked subunit: YH65_01585; glycolate dehydrogenase iron-sulfur subunit: YH65_01740.
- L-Glutamate => L-Glutamine. ATP + L-Glutamate + Ammonia <=> ADP + Orthophosphate + L-Glutamine (R00253, EC 6.3.1.2). Catalysed by glutamine synthetase: YH65_09400.
- Acetate => Acetyl-CoA. ATP + Acetate + CoA <=> AMP + Diphosphate + Acetyl-CoA (R00235, EC 6.2.1.1). Catalysed by acetyl-CoA synthetase: YH65_05995, YH65_06800.
- N-Formylderivatives => Formate. 10-Formyltetrahydrofolate + H2O <=> Formate + Tetrahydrofolate (R00944, EC 3.5.1.10). Catalysed by formyltetrahydrofolate deformylase: YH65_03445.

Compounds on the reference map, across all species:
Oxygen; CO2; Ammonia; Pyruvate; Acetyl-CoA; L-Glutamate; 2-Oxoglutarate; Hydrogen peroxide; Acetate; Oxaloacetate; Glycine; Succinate; Glyoxylate; Formate; L-Glutamine; L-Serine; Succinyl-CoA; Propanoyl-CoA; Glycerone phosphate; Butanoyl-CoA; (S)-Malate; Citrate; Glycolate; Hydroxypyruvate; 3-Phospho-D-glycerate; Oxalate; D-Glycerate; Glycolaldehyde; Isocitrate; Oxalyl-CoA; Acetoacetyl-CoA; cis-Aconitate; meso-Tartaric acid; 2-Phospho-D-glycerate; (S)-Methylmalonyl-CoA; Formyl-CoA; Crotonoyl-CoA; Pentanoyl-CoA; (R,R)-Tartaric acid; Dihydroxyfumarate; 2-Phosphoglycolate; 4-Hydroxy-2-oxoglutarate; 2-Hydroxy-3-oxopropanoate; D-Ribulose 1,5-bisphosphate; (R)-Methylmalonyl-CoA; Ethylene glycol; Mesaconate; 3-Ethylmalate; 3-Oxalomalate; 3-Propylmalate; Formyl phosphate; 2-Hydroxy-3-oxoadipate; 2-Hydroxy-3-oxosuccinate; trans-2,3-Epoxysuccinate; (R)-3-Hydroxybutanoyl-CoA; L-threo-3-Methylaspartate; L-Malyl-CoA; L-erythro-3-Methylmalyl-CoA; 2-Methylfumaryl-CoA; N-Formylderivatives; (2S)-Ethylmalonyl-CoA; (2S)-Methylsuccinyl-CoA; (2R)-Ethylmalonyl-CoA; D-Ribulose 1-phosphate

Related pathways:
- Glycolysis / Gluconeogenesis; Citrate cycle (TCA cycle); Pentose phosphate pathway; Fatty acid degradation; Purine metabolism; Alanine, aspartate and glutamate metabolism; Glycine, serine and threonine metabolism; Pyruvate metabolism; Carbon fixation by Calvin cycle; Vitamin B6 metabolism; Nitrogen metabolism
